Organism: Ovis aries

Ligands in cell-cell communication lists:
1. COL1A1: listed by ConnectomeDB2025; inferred from the human pair; PMID 21841309
2. COL1A2: listed by ConnectomeDB2025; inferred from the human pair; PMID 21841309
3. COL2A1: listed by ConnectomeDB2025; inferred from the human pair; PMID 21841309
4. COL3A1: listed by ConnectomeDB2025; inferred from the human pair; PMID 21841309
5. ENSOARG00020026232: listed by ConnectomeDB2025; inferred from the human pair; PMID 25716998

Receptor: OSCAR